Pathway: Notch signaling pathway - Rana temporaria (common frog)
KEGG pathway rtem04330
Organism: Rana temporaria (common frog) (Eukaryotes > Animals > Amphibians > Anura)
Projected from a reference pathway through KEGG orthologs, so not all of it need apply to this organism.
Class: Environmental Information Processing > Signal transduction

[Interactions and regulation (reference wiring, genes placed by orthology)]
  RFNG/LFNG activates and inhibits NOTCH4/NOTCH1/NOTCH3.
  NOTCH4/NOTCH1/NOTCH3 activates DTX2 group (DTX2, DTX3, DTX1, 120944304 [DTX]).
  NOTCH4/NOTCH1/NOTCH3 is linked to RBPJ via Notch intracellular domain.
  RBPJ induces expression of 120915450 [HES1] group (120915450 [HES1], 120936825 [HES1], 120915735 [HES5], 120915740 [HES5], 120916128 [HES5]), HEY2/HEY1 and NRARP.
  RBPJ binds SNW1.
  DLL4/DLL1/120913450 [DLL] activates NOTCH4/NOTCH1/NOTCH3.
  JAG1/JAG2 activates and inhibits NOTCH4/NOTCH1/NOTCH3.
  ADAM17 activates NOTCH4/NOTCH1/NOTCH3.
  NUMBL/NUMB inhibits NOTCH4/NOTCH1/NOTCH3.
  ITCH inhibits NOTCH4/NOTCH1/NOTCH3 by ubiquitination.
  The complex of APH1A + PSEN1/PSEN2 + PSENEN + NCSTN activates NOTCH4/NOTCH1/NOTCH3.
  The complex of CREBBP group (CREBBP, EP300, KAT2A, KAT2B) + MAML3/MAML2/MAML1 activates RBPJ.
  DVL1/DVL3 inhibits NOTCH4/NOTCH1/NOTCH3.
  SPEN inhibits RBPJ.
  The complex of HDAC1/HDAC2 + CTBP1/CTBP2/120932161 [CTBP] inhibits RBPJ.
  120915450 [HES1]/120936825 [HES1] inhibits RBPJ.
  The complex of HDAC1/HDAC2 + TLE1/120909999 [GRO]/120942863 [GRO] inhibits RBPJ.
  The complex of HDAC1/HDAC2 + CIRSR + NCOR2 inhibits RBPJ.
  NRARP inhibits RBPJ.
  ATXN1L/ATXN1 inhibits RBPJ.

[Genes]
  DVL1 (120915394): segment polarity protein dishevelled [K02353]
  DVL3 (120936931): segment polarity protein dishevelled [K02353]
  NOTCH4 (120913228): Notch 1 [K02599]
  NOTCH1 (120913835): Notch 1 [K02599]
  CTBP1 (120924351): C-terminal-binding protein 1 isoform X1 [K04496; EC 1.1.1.428]
  120932161: C-terminal-binding protein 2 isoform X1 [K04496; EC 1.1.1.428]
  CTBP2 (120946718): C-terminal-binding protein 2 isoform X1 [K04496; EC 1.1.1.428]
  120909999: transducin-like enhancer protein 1 isoform X1 [K04497]
  TLE1 (120942730): transducin-like enhancer protein 1 isoform X1 [K04497]
  120942863: LOW QUALITY PROTEIN: transducin-like enhancer protein 4 [K04497]
  CREBBP (120943332): CREB-binding protein isoform X1 [K04498; EC 2.3.1.48]
  EP300 (120946201): LOW QUALITY PROTEIN: histone acetyltransferase p300 [K04498; EC 2.3.1.48]
  PSEN1 (120920597): presenilin 1 [K04505; EC 3.4.23.-]
  PSEN2 (120937579): presenilin 2 [K04522; EC 3.4.23.-]
  ITCH (120918693): E3 ubiquitin-protein ligase Itchy homolog [K05632; EC 2.3.2.26]
  RFNG (120918908): beta-1,3-N-acetylglucosaminyltransferase radical fringe [K05948; EC 2.4.1.222]
  LFNG (120943397): beta-1,3-N-acetylglucosaminyltransferase lunatic fringe [K05948; EC 2.4.1.222]
  120913450: delta [K06051]
  DLL4 (120921074): delta [K06051]
  DLL1 (120937649): delta [K06051]
  JAG1 (120937806): protein jagged-1 [K06052]
  RBPJ (120924292): recombining binding protein suppressor of hairless [K06053]
  120915450: transcription factor HES-4 [K06054]
  120936825: transcription factor HES-1-B [K06054]
  120915735: transcription factor HES-5-like [K06055]
  120915740: transcription factor HES-5-like [K06055]
  120916128: transcription factor HES-5-like [K06055]
  NUMBL (120913305): numb [K06057]
  NUMB (120921010): numb [K06057]
  DTX2 (120926710): probable E3 ubiquitin-protein ligase DTX2 isoform X1 [K06058; EC 2.3.2.27]
  DTX3 (120929457): probable E3 ubiquitin-protein ligase DTX3 isoform X1 [K06058; EC 2.3.2.27]
  DTX1 (120939101): E3 ubiquitin-protein ligase DTX1 [K06058; EC 2.3.2.27]
  120944304: E3 ubiquitin-protein ligase DTX3L-like isoform X1 [K06058; EC 2.3.2.27]
  ADAM17 (120936358): disintegrin and metalloproteinase domain-containing protein 17 isoform X1 [K06059; EC 3.4.24.86]
  MAML3 (120919194): mastermind [K06061]
  MAML2 (120929010): mastermind [K06061]
  MAML1 (120932529): mastermind [K06061]
  KAT2A (120918529): histone acetyltransferase KAT2A [K06062; EC 2.3.1.48]
  KAT2B (120940249): histone acetyltransferase KAT2B isoform X1 [K06062; EC 2.3.1.48]
  SNW1 (120920911): SNW domain-containing protein 1 [K06063]
  NCOR2 (120934859): nuclear receptor corepressor 2 isoform X1 [K06065]
  CIRSR (120943998): CBF1 interacting corepressor [K06066]
  HDAC1 (120926814): histone deacetylase 1 [K06067; EC 3.5.1.98]
  HDAC2 (120937226): histone deacetylase 2 [K06067; EC 3.5.1.98]
  PSENEN (120916236): presenilin enhancer 2 [K06170]
  NCSTN (120920270): nicastrin [K06171]
  APH1A (120920489): gamma-secretase subunit APH-1 [K06172]
  HEY2 (120937289): hairy and enhancer of split related with YRPW motif [K09091]
  HEY1 (120941190): hairy and enhancer of split related with YRPW motif [K09091]
  NOTCH3 (120933199): Notch 3 [K20995]
  JAG2 (120920301): jagged-2 [K21635]
  ATXN1L (120917923): ataxin-1 [K23616]
  ATXN1 (120940739): ataxin-1 [K23616]
  SPEN (120915909): LOW QUALITY PROTEIN: msx2-interacting protein [K25100]
  NRARP (120914057): Notch-regulated ankyrin repeat-containing protein [K26480]
